RNA degradation - Tessaracoccus palaemonis
KEGG pathway tej03018
Organism: Tessaracoccus palaemonis (Prokaryotes > Bacteria > Actinomycetota > Tessaracoccus)
The steps and any description are KEGG's general ones. This genome's genes are matched to them by orthology.
Only part of this genome's gene assignments is listed here.
Class: Genetic Information Processing > Folding, sorting and degradation

Genes:
* KDB89_08115: 6-phosphofructokinase [K00850; EC 2.7.1.11]
* KDB89_11550: RNA degradosome polyphosphate kinase [K00937; EC 2.7.4.1]
* KDB89_08875: polyribonucleotide nucleotidyltransferase [K00962; EC 2.7.7.8]
* KDB89_00515: CCA tRNA nucleotidyltransferase [K00970; EC 2.7.7.19]
* eno (KDB89_03000): phosphopyruvate hydratase [K01689; EC 4.2.1.11]
* rho (KDB89_06300): transcription termination factor Rho [K03628]
* KDB89_13000: RecQ family ATP-dependent DNA helicase [K03654; EC 5.6.2.4]
* dnaK (KDB89_01740): molecular chaperone DnaK [K04043]
* groL (KDB89_02435): chaperonin GroEL [K04077; EC 5.6.1.7]
* groL (KDB89_03815): chaperonin GroEL [K04077; EC 5.6.1.7]
* KDB89_04975: Rne/Rng family ribonuclease [K08300; EC 3.1.26.12]
* rny (KDB89_05700): ribonucrease Y [K18682; EC 3.1.-.-]
* ppk2 (KDB89_11480): polyphosphate kinase 2 [K22468; EC 2.7.4.34]
